Pathway: Porphyrin metabolism - Hahella aquimaris
KEGG pathway hahh00860
Organism: Hahella aquimaris (Prokaryotes > Bacteria > other Gammaproteobacteria > Hahella)
Projected from a reference pathway through KEGG orthologs, so not all of it need apply to this organism.
Class: Metabolism > Metabolism of cofactors and vitamins

Porphyrins are a group of chemical compounds with the backbone ring structure consisting of four linked pyrrole units. Metal complexes of porphyrins, as well as those of corrinoids with the one-carbon shorter ring structure, play important biological roles. They include iron-containing heme, magnesium-containing chlorophyll, nickel-containing coenzyme F430 and cobalt-containing cobamide (such as vitamin B12 coenzyme) as shown in this map.

Heme biosynthesis, plants and bacteria, glutamate => heme (module M00121, complete in this genome)
1) L-Glutamate => L-Glutamyl-tRNA(Glu). tRNA(Glu) + L-Glutamate + ATP <=> L-Glutamyl-tRNA(Glu) + Diphosphate + AMP (R05578, EC 6.1.1.17). Catalysed by glutamyl-tRNA synthetase: gltX (O5O45_04840).
2) L-Glutamyl-tRNA(Glu) => (S)-4-Amino-5-oxopentanoate. L-Glutamyl-tRNA(Glu) + NADPH + H+ <=> (S)-4-Amino-5-oxopentanoate + tRNA(Glu) + NADP+ (R04109, EC 1.2.1.70). Catalysed by glutamyl-tRNA reductase: hemA (O5O45_17695).
3) (S)-4-Amino-5-oxopentanoate => 5-Aminolevulinate. 5-Aminolevulinate <=> (S)-4-Amino-5-oxopentanoate (R02272, EC 5.4.3.8). Catalysed by glutamate-1-semialdehyde 2,1-aminomutase: O5O45_03585, hemL (O5O45_28970).
4) 5-Aminolevulinate => Porphobilinogen. 2 5-Aminolevulinate <=> Porphobilinogen + 2 H2O (R00036, EC 4.2.1.24). Catalysed by porphobilinogen synthase: hemB (O5O45_21245).
5) Porphobilinogen => Hydroxymethylbilane. 4 Porphobilinogen + H2O <=> Hydroxymethylbilane + 4 Ammonia (R00084, EC 2.5.1.61). Catalysed by hydroxymethylbilane synthase: hemC (O5O45_24000).
6) Hydroxymethylbilane => Uroporphyrinogen III. Hydroxymethylbilane <=> Uroporphyrinogen III + H2O (R03165, EC 4.2.1.75). Catalysed by uroporphyrinogen-III synthase: O5O45_24005.
7) Uroporphyrinogen III => Coproporphyrinogen III. Uroporphyrinogen III <=> Coproporphyrinogen III + 4 CO2 (R03197, EC 4.1.1.37). Catalysed by uroporphyrinogen decarboxylase: hemE (O5O45_30340).
8) Coproporphyrinogen III => Protoporphyrinogen IX. Coproporphyrinogen III + Oxygen <=> Protoporphyrinogen IX + 2 CO2 + 2 H2O (R03220, EC 1.3.3.3). Catalysed by coproporphyrinogen III oxidase: hemF (O5O45_25180). Alternatively: Coproporphyrinogen III + 2 S-Adenosyl-L-methionine <=> Protoporphyrinogen IX + 2 CO2 + 2 L-Methionine + 2 5'-Deoxyadenosine (R06895, EC 1.3.98.3). Catalysed by oxygen-independent coproporphyrinogen III oxidase: hemN (O5O45_05180), O5O45_17760.
9) Protoporphyrinogen IX => Protoporphyrin. Protoporphyrinogen IX + 3 Acceptor <=> Protoporphyrin + 3 Reduced acceptor (R12605, EC 1.3.99.-). Catalysed by protoporphyrinogen IX oxidase: hemJ (O5O45_28975).
10) Protoporphyrin => Heme. Protoporphyrin + Fe2+ <=> Heme + 2 H+ (R00310, EC 4.98.1.1). Catalysed by protoporphyrin/coproporphyrin ferrochelatase: hemH (O5O45_22790).

Cobalamin biosynthesis, cobyrinate a,c-diamide => cobalamin (module M00122, complete in this genome)
1) Cob(II)yrinate a,c diamide => Adenosyl cobyrinate a,c diamide. 2 ATP + 2 Cob(II)yrinate a,c diamide + [Reduced NADPH---hemoprotein reductase] <=> 2 Triphosphate + 2 Adenosyl cobyrinate a,c diamide + [Oxidized NADPH---hemoprotein reductase] (R12184, EC 2.5.1.17). Catalysed by cob(I)alamin adenosyltransferase: O5O45_16815; cob(I)alamin adenosyltransferase: cobO (O5O45_28190).
2) Adenosyl cobyrinate a,c diamide => Adenosyl cobyrinate hexaamide. Adenosyl cobyrinate a,c diamide + 4 L-Glutamine + 4 ATP + 4 H2O <=> Adenosyl cobyrinate hexaamide + 4 L-Glutamate + 4 Orthophosphate + 4 ADP (R05225, EC 6.3.5.10). Catalysed by adenosylcobyric acid synthase: O5O45_21415.
3) Adenosyl cobyrinate hexaamide => Adenosyl cobinamide. ATP + Adenosyl cobyrinate hexaamide + (R)-1-Aminopropan-2-ol <=> ADP + Orthophosphate + Adenosyl cobinamide (R07302, EC 6.3.1.10). Catalysed by cobalamin biosynthesis protein CobC: cobD (O5O45_28215); adenosylcobinamide-phosphate synthase: cbiB (O5O45_28210).
4) Adenosyl cobinamide => Adenosyl cobinamide phosphate. Adenosyl cobinamide + ATP <=> Adenosyl cobinamide phosphate + ADP (R05221, EC 2.7.1.156). Catalysed by adenosylcobinamide kinase / adenosylcobinamide-phosphate guanylyltransferase: cobU (O5O45_21410). Alternatively: Adenosyl cobinamide + GTP <=> Adenosyl cobinamide phosphate + GDP (R06558, EC 2.7.1.156). Catalysed by adenosylcobinamide kinase / adenosylcobinamide-phosphate guanylyltransferase: cobU.
Alternative to steps 3-4: Adenosyl cobyrinate hexaamide => Adenosyl cobinamide phosphate. Adenosyl cobyrinate hexaamide + D-1-Aminopropan-2-ol O-phosphate + ATP <=> Adenosyl cobinamide phosphate + ADP + Orthophosphate (R06529, EC 6.3.1.10). Catalysed by cobalamin biosynthesis protein CobC: cobD; adenosylcobinamide-phosphate synthase: cbiB.
5) Adenosyl cobinamide phosphate => Adenosine-GDP-cobinamide. Adenosyl cobinamide phosphate + GTP <=> Adenosine-GDP-cobinamide + Diphosphate (R05222, EC 2.7.7.62). Catalysed by adenosylcobinamide kinase / adenosylcobinamide-phosphate guanylyltransferase: cobU.
6) New starting compound: Dimethylbenzimidazole => N1-(5-Phospho-alpha-D-ribosyl)-5,6-dimethylbenzimidazole. Nicotinate D-ribonucleotide + Dimethylbenzimidazole <=> Nicotinate + N1-(5-Phospho-alpha-D-ribosyl)-5,6-dimethylbenzimidazole + H+ (R04148, EC 2.4.2.21). Catalysed by nicotinate-nucleotide--dimethylbenzimidazole phosphoribosyltransferase: cobT (O5O45_21405).
7) N1-(5-Phospho-alpha-D-ribosyl)-5,6-dimethylbenzimidazole => alpha-Ribazole. N1-(5-Phospho-alpha-D-ribosyl)-5,6-dimethylbenzimidazole + H2O <=> alpha-Ribazole + Orthophosphate (R04594, EC 3.1.3.73). Catalysed by alpha-ribazole phosphatase: cobC (O5O45_21395).
8) Adenosine-GDP-cobinamide + alpha-Ribazole => Cobamide coenzyme. Cobamide coenzyme + GMP <=> Adenosine-GDP-cobinamide + alpha-Ribazole (R05223, EC 2.7.8.26). Catalysed by adenosylcobinamide-GDP ribazoletransferase: O5O45_21400.

Siroheme biosynthesis, glutamyl-tRNA => siroheme (module M00846, complete in this genome)
1) L-Glutamyl-tRNA(Glu) => (S)-4-Amino-5-oxopentanoate. Reaction R04109 (hemA), as in step 2 of module M00121.
2) (S)-4-Amino-5-oxopentanoate => 5-Aminolevulinate. Reaction R02272 (O5O45_03585, hemL), as in step 3 of module M00121.
3) 5-Aminolevulinate => Porphobilinogen. Reaction R00036 (hemB), as in step 4 of module M00121.
4) Porphobilinogen => Hydroxymethylbilane. Reaction R00084 (hemC), as in step 5 of module M00121.
5) Hydroxymethylbilane => Uroporphyrinogen III. Reaction R03165 (O5O45_24005), as in step 6 of module M00121.
6) Uroporphyrinogen III => Precorrin 2. 2 S-Adenosyl-L-methionine + Uroporphyrinogen III <=> 2 S-Adenosyl-L-homocysteine + Precorrin 2 (R03194, EC 2.1.1.107). Catalysed by uroporphyrin-III C-methyltransferase / precorrin-2 dehydrogenase / sirohydrochlorin ferrochelatase: cysG (O5O45_06180); uroporphyrin-III C-methyltransferase: O5O45_24010.
7) Precorrin 2 => Sirohydrochlorin. Precorrin 2 + NAD+ <=> Sirohydrochlorin + NADH + H+ (R03947, EC 1.3.1.76). Catalysed by uroporphyrin-III C-methyltransferase / precorrin-2 dehydrogenase / sirohydrochlorin ferrochelatase: cysG.
8) Sirohydrochlorin => Siroheme. Siroheme + 2 H+ <=> Fe2+ + Sirohydrochlorin (R02864, EC 4.99.1.4). Catalysed by uroporphyrin-III C-methyltransferase / precorrin-2 dehydrogenase / sirohydrochlorin ferrochelatase: cysG.

Cobalamin biosynthesis, anaerobic, uroporphyrinogen III => sirohydrochlorin => cobyrinate a,c-diamide (module M00924, partly present)
1) Uroporphyrinogen III => Precorrin 2. Reaction R03194 (cysG, O5O45_24010), as in step 6 of module M00846.
2) Precorrin 2 => Sirohydrochlorin. Reaction R03947 (cysG), as in step 7 of module M00846.
3) Sirohydrochlorin => Cobalt-sirohydrochlorin. Sirohydrochlorin + Cobalt ion <=> Cobalt-sirohydrochlorin + 2 H+ (R05807, EC 4.99.1.3). Catalysed by sirohydrochlorin cobaltochelatase: O5O45_03885, O5O45_28170.
4) Cobalt-sirohydrochlorin => Cobalt-factor III. Cobalt-sirohydrochlorin + S-Adenosyl-L-methionine <=> Cobalt-factor III + S-Adenosyl-L-homocysteine (R05808, EC 2.1.1.151). Catalysed by precorrin-2/cobalt-factor-2 C20-methyltransferase: cobI (O5O45_28155).
5) Cobalt-factor III => Cobalt-precorrin 4. S-Adenosyl-L-methionine + Cobalt-factor III + Reduced acceptor <=> S-Adenosyl-L-homocysteine + Cobalt-precorrin 4 + Acceptor (R11580, EC 2.1.1.272). Catalysed by precorrin-3B C17-methyltransferase / cobalt-factor III methyltransferase: cobJ (O5O45_28145).
6) Cobalt-precorrin 4 => Cobalt-precorrin 5A. Cobalt-precorrin 4 + S-Adenosyl-L-methionine <=> Cobalt-precorrin 5A + S-Adenosyl-L-homocysteine (R05810, EC 2.1.1.271). Catalysed by precorrin-4/cobalt-precorrin-4 C11-methyltransferase: cobM (O5O45_28140).
7) Cobalt-precorrin 5A => Cobalt-precorrin 5B. Cobalt-precorrin 5A + H2O <=> Cobalt-precorrin 5B + Acetaldehyde (R07772, EC 3.7.1.12). Catalysed by cobalt-precorrin 5A hydrolase: O5O45_28150.
8) Cobalt-precorrin 5B => Cobalt-precorrin 6. Cobalt-precorrin 5B + S-Adenosyl-L-methionine <=> Cobalt-precorrin 6 + S-Adenosyl-L-homocysteine (R07773, EC 2.1.1.195). Catalysed by cobalt-precorrin-5B (C1)-methyltransferase: O5O45_28180.
9) Cobalt-precorrin 6 => Cobalt-dihydro-precorrin 6. Cobalt-precorrin 6 + NADH + H+ <=> Cobalt-dihydro-precorrin 6 + NAD+ (R05812, EC 1.3.1.106). Catalysed by precorrin-6A/cobalt-precorrin-6A reductase: O5O45_28175.
10) Cobalt-dihydro-precorrin 6 => Cobalt-precorrin 7. Cobalt-dihydro-precorrin 6 + S-Adenosyl-L-methionine <=> Cobalt-precorrin 7 + S-Adenosyl-L-homocysteine + CO2 (R07774, EC 2.1.1.196). Catalysed by precorrin-6B C5,15-methyltransferase / cobalt-precorrin-6B C5,C15-methyltransferase: cbiE (O5O45_28160).
11) Cobalt-precorrin 7 => Cobalt-precorrin 8. Cobalt-precorrin 7 + S-Adenosyl-L-methionine <=> Cobalt-precorrin 8 + S-Adenosyl-L-homocysteine (R07775, EC 2.1.1.289). Catalysed by precorrin-6B C5,15-methyltransferase / cobalt-precorrin-6B C5,C15-methyltransferase: cbiE.
12) Cobalt-precorrin 8 <=> Cobyrinate (R05814, EC 5.4.99.60). Catalysed by precorrin-8X/cobalt-precorrin-8 methylmutase: O5O45_28165.
13) Cobyrinate => Cob(II)yrinate a,c diamide. Cobyrinate + 2 L-Glutamine + 2 ATP + 2 H2O <=> Cob(II)yrinate a,c diamide + 2 L-Glutamate + 2 ADP + 2 Orthophosphate (R05815, EC 6.3.5.11). Catalysed by cobyrinic acid a,c-diamide synthase: O5O45_28185.

Cobalamin biosynthesis, aerobic, uroporphyrinogen III => precorrin 2 => cobyrinate a,c-diamide (module M00925, partly present)
1) Uroporphyrinogen III => Precorrin 2. Reaction R03194 (cysG, O5O45_24010), as in step 6 of module M00846.
2) Precorrin 2 => Precorrin 3A. S-Adenosyl-L-methionine + Precorrin 2 <=> S-Adenosyl-L-homocysteine + Precorrin 3A + H+ (R03948, EC 2.1.1.130). Catalysed by precorrin-2/cobalt-factor-2 C20-methyltransferase: cobI.
3) Precorrin 3A => Precorrin 3B. Reaction R05217. No gene is listed for this step.
4) Precorrin 3B => Precorrin 4. S-Adenosyl-L-methionine + Precorrin 3B <=> S-Adenosyl-L-homocysteine + Precorrin 4 (R05180, EC 2.1.1.131). Catalysed by precorrin-3B C17-methyltransferase / cobalt-factor III methyltransferase: cobJ.
5) Precorrin 4 => Precorrin 5. S-Adenosyl-L-methionine + Precorrin 4 <=> S-Adenosyl-L-homocysteine + Precorrin 5 (R05181, EC 2.1.1.133). Catalysed by precorrin-4/cobalt-precorrin-4 C11-methyltransferase: cobM.
6) Precorrin 5 => Precorrin 6X. Reaction R05219. No gene is listed for this step.
7) Precorrin 6X => Precorrin 6Y. Precorrin 6Y + NADP+ <=> Precorrin 6X + NADPH + H+ (R05150, EC 1.3.1.54). Catalysed by precorrin-6A/cobalt-precorrin-6A reductase: O5O45_28175.
8) Precorrin 6Y => Precorrin 8X. 2 S-Adenosyl-L-methionine + Precorrin 6Y <=> 2 S-Adenosyl-L-homocysteine + Precorrin 8X + CO2 (R05149, EC 2.1.1.132). Catalysed by precorrin-6B C5,15-methyltransferase / cobalt-precorrin-6B C5,C15-methyltransferase: cbiE.
9) Precorrin 8X <=> Hydrogenobyrinate (R05177, EC 5.4.99.61). Catalysed by precorrin-8X/cobalt-precorrin-8 methylmutase: O5O45_28165.
10) Hydrogenobyrinate => Hydrogenobyrinate a,c diamide. Hydrogenobyrinate + 2 L-Glutamine + 2 ATP + 2 H2O <=> Hydrogenobyrinate a,c diamide + 2 Orthophosphate + 2 L-Glutamate + 2 ADP (R05224, EC 6.3.5.9). Catalysed by cobyrinic acid a,c-diamide synthase: O5O45_28185.
11) Hydrogenobyrinate a,c diamide => Cob(II)yrinate a,c diamide. Hydrogenobyrinate a,c diamide + Cobalt ion + ATP + H2O <=> Cob(II)yrinate a,c diamide + Orthophosphate + ADP + H+ (R05227, EC 6.6.1.2). Catalysed by cobaltochelatase CobN: cobN (O5O45_28035).

Further reactions
Coproporphyrin III => Fe-coproporphyrin III. Fe-coproporphyrin III + 2 H+ <=> Coproporphyrin III + Fe2+ (R11329, EC 4.99.1.9). Catalysed by protoporphyrin/coproporphyrin ferrochelatase: hemH.
Siroheme => 12,18-Didecarboxysiroheme. Siroheme <=> 12,18-Didecarboxysiroheme + 2 CO2 (R12000, EC 4.1.1.111). Catalysed by siroheme decarboxylase: O5O45_15180, O5O45_15185, O5O45_15190, O5O45_15195.
Cob(I)yrinate a,c diamide => Adenosyl cobyrinate a,c diamide. Cob(I)yrinate a,c diamide + ATP <=> Adenosyl cobyrinate a,c diamide + Triphosphate (R05220, EC 2.5.1.17). Catalysed by cob(I)alamin adenosyltransferase: O5O45_16815; cob(I)alamin adenosyltransferase: cobO.
Uroporphyrinogen I => Coproporphyrinogen I. Uroporphyrinogen I <=> Coproporphyrinogen I + 4 CO2 (R04972, EC 4.1.1.37). Catalysed by uroporphyrinogen decarboxylase: hemE.
Protoporphyrin => Magnesium protoporphyrin. ATP + Protoporphyrin + Magnesium cation + H2O <=> ADP + Orthophosphate + Magnesium protoporphyrin + 2 H+ (R03877, EC 6.6.1.1). Catalysed by magnesium chelatase subunit I: O5O45_28195.
Fe2+ => Fe3+. Oxygen + 4 Fe2+ + 4 H+ <=> 4 Fe3+ + 2 H2O (R00078, EC 1.16.3.1). Catalysed by bacterioferritin: bfr (O5O45_09260), bfr (O5O45_26200).
Heme => Heme O. Heme + H2O + trans,trans-Farnesyl diphosphate <=> Heme O + Diphosphate (R07411, EC 2.5.1.141). Catalysed by heme o synthase: cyoE (O5O45_25090).
Heme O => Heme A. Heme O + H2O + 2 Acceptor <=> Heme A + 2 Reduced acceptor (R07412, EC 1.17.99.9). Catalysed by heme a synthase: O5O45_25095.
Heme => Biliverdin-IX-delta + Fe2+. Heme + 3 Reduced acceptor + 3 Oxygen <=> Biliverdin-IX-delta + CO + Fe2+ + 3 Acceptor + 3 H2O (R11816, EC 1.14.99.58). Catalysed by heme oxygenase (biliverdin-IX-beta and delta-forming): O5O45_31210.
Heme => Biliverdin-IX-beta + Fe2+. Heme + 3 Reduced acceptor + 3 Oxygen <=> Biliverdin-IX-beta + CO + Fe2+ + 3 Acceptor + 3 H2O (R11817, EC 1.14.99.58). Catalysed by heme oxygenase (biliverdin-IX-beta and delta-forming): O5O45_31210.
Dihydro-heme d1 => Heme d1. Dihydro-heme d1 + Acceptor <=> Heme d1 + Reduced acceptor (R12698). Catalysed by dihydro-heme d1 dehydrogenase: O5O45_15205.
Cob(I)alamin => Cobamide coenzyme. ATP + Cob(I)alamin <=> Triphosphate + Cobamide coenzyme (R01492, EC 2.5.1.17). Catalysed by cob(I)alamin adenosyltransferase: O5O45_16815; cob(I)alamin adenosyltransferase: cobO.
Cobinamide => Adenosyl cobinamide. ATP + Cobinamide <=> Triphosphate + Adenosyl cobinamide (R07268, EC 2.5.1.17). Catalysed by cob(I)alamin adenosyltransferase: O5O45_16815; cob(I)alamin adenosyltransferase: cobO.

Compounds on the reference map, across all species
L-Glutamate; Heme; Glycine; L-Threonine; Cobamide coenzyme; 5-Aminolevulinate; Bilirubin; Biliverdin; Cytochrome c; Cob(II)alamin; Siroheme; Cob(I)alamin; Porphobilinogen; Aquacob(III)alamin; Hydroxymethylbilane; Uroporphyrinogen III; Protoporphyrinogen IX; Hemoglobin; Chlorophyllide; Protoporphyrin; Precorrin 2; Uroporphyrin III; 4,5-Dioxopentanoate; Cyanocobalamin; Protochlorophyllide; L-Glutamyl-tRNA(Glu); Transferrin[Fe(II)]2; Dimethylbenzimidazole; Transferrin[Fe(III)]2; (R)-1-Aminopropan-2-ol; Coproporphyrinogen III; Aminoimidazole ribotide; Magnesium protoporphyrin; (S)-4-Amino-5-oxopentanoate; D-1-Aminopropan-2-ol O-phosphate; Magnesium protoporphyrin monomethyl ester; N1-(5-Phospho-alpha-D-ribosyl)-5,6-dimethylbenzimidazole; Chlorophyll a; Chlorophyll b; Uroporphyrinogen I; Uroporphyrin I; Coproporphyrinogen I; Coproporphyrin I; Coproporphyrin III; Precorrin 3A; Cobyrinate; Cobinamide; alpha-Ribazole; Coenzyme F430; Sirohydrochlorin; Apoferritin; Apotransferrin; Oxyhemoglobin; Myoglobin; Cytochrome a; Catalase; Peroxidase; (3Z)-Phycocyanobilin; Bilirubin beta-diglucuronide; L-Urobilinogen; I-Urobilinogen; D-Urobilinogen; L-Urobilin; Urobilin; D-Urobilin; Pheophytin a; Bacteriopheophytin; (3Z)-Phycoerythrobilin; (3Z)-Phytochromobilin; Precorrin 6Y; Precorrin 6X; Hydrogenobyrinate; Precorrin 3B; Precorrin 4; Precorrin 8X; Precorrin 5; Hydrogenobyrinate a,c diamide; Cob(II)yrinate a,c diamide; Cob(I)yrinate a,c diamide; Adenosyl cobyrinate a,c diamide; Adenosyl cobyrinate hexaamide; Adenosyl cobinamide; Adenosyl cobinamide phosphate; Adenosine-GDP-cobinamide; Bacteriochlorophyll a; Bacteriochlorophyll b; Cobalt-sirohydrochlorin; Cobalt-precorrin 4; Cobalt-precorrin 6; Cobalt-dihydro-precorrin 6; Cobalt-precorrin 8; 15,16-Dihydrobiliverdin; 13(1)-Hydroxy-magnesium-protoporphyrin IX 13-monomethyl ester; 13(1)-Oxo-magnesium-protoporphyrin IX 13-monomethyl ester; Divinylprotochlorophyllide; Divinyl chlorophyllide a; Divinylchlorophyll a; Zn-Bacteriochlorophyll a; L-Threonine O-3-phosphate; Fe2+; Fe3+; Heme A; Heme O; Cobalt-precorrin 5A; Cobalt-precorrin 5B; Cobalt-precorrin 7; 7(1)-Hydroxychlorophyllide a; Chlorophyllide b; Cobalt-factor III; Pheophorbide a; Red chlorophyll catabolite; Pyropheophorbide a; Primary fluorescent chlorophyll catabolite; 7(1)-Hydroxychlorophyll a; 3-Vinylbacteriochlorophyllide a; 3-Hydroxyethylbacteriochlorophyllide a; 3-Hydroxyethylchlorophyllide a; Bacteriochlorophyllide a; Bacteriochlorophyllide b; 8-Ethyl-12-methyl-3-vinylbacteriochlorophyllide d; Bacteriochlorophyllide d; Bacteriochlorophyllide c; Bacteriochlorophyll d; Bacteriochlorophyll c; Ferritin; 5-Oxo-delta-bilirubin; Geranylgeranyl bacteriochlorophyllide a; Fe-coproporphyrin III; 8,12-Diethyl-3-vinylbacteriochlorophyllide d; 12-Ethyl-8-propyl-3-vinylbacteriochlorophyllide d; 12-Ethyl-8-isobutyl-3-vinylbacteriochlorophyllide d; 8-Ethyl-12-methylbacteriochlorophyllide d; 8,12-Diethylbacteriochlorophyllide d; 12-Ethyl-8-propylbacteriochlorophyllide d; 12-Ethyl-8-isobutylbacteriochlorophyllide d; Geranylgeranyl bacteriochlorophyllide b; Nickel-sirohydrochlorin; Nickel-sirohydrochlorin a,c-diamide; 15,17(3)-Seco-F430-17(3)-acid; Bacteriochlorophyllide e; Biliverdin-IX-delta; Biliverdin-IX-beta; 5-Hydroxybenzimidazole; 12,18-Didecarboxysiroheme; Dihydro-heme d1; Heme d1; 5-Methoxybenzimidazole; 5-Methoxy-6-methylbenzimidazole

Modules complete in this genome
Heme biosynthesis, plants and bacteria, glutamate => heme (M00121)
Cobalamin biosynthesis, cobyrinate a,c-diamide => cobalamin (M00122)
Siroheme biosynthesis, glutamyl-tRNA => siroheme (M00846)

Related pathways
Purine metabolism; Alanine, aspartate and glutamate metabolism; Glycine, serine and threonine metabolism; Riboflavin metabolism
